S-adenosyl-L-methionine biosynthesis in Tepidimonas charontis

Class: Amino-acid biosynthesis. Proteins placed by automatic annotation (unreviewed entries).

Sub-pathway: S-adenosyl-L-methionine from L-methionine
Step 1 of 1: methionine adenosyltransferase (EC 2.5.1.6). Genes: metK (Tchar_00311, A0A554XJE9)
  L-methionine + ATP + H2O = S-adenosyl-L-methionine + phosphate + diphosphate [RHEA:21080]
